MapMan bin: RNA biosynthesis > RNA polymerase III-dependent transcription > TATA box-binding protein (TBP) component
Species: Arabidopsis thaliana
Database: MapMan bin assignment (Mercator4 X4, Ensembl Plants 39)
Identifier: 15.4.1
Parent bin: RNA biosynthesis > RNA polymerase III-dependent transcription

Genes assigned to this bin (2):
- TBP1
- TBP2 (TATA binding protein 2)
